Carbapenem biosynthesis - Halopseudomonas aestusnigri
KEGG pathway haes00332
Organism: Halopseudomonas aestusnigri (Prokaryotes > Bacteria > other Gammaproteobacteria > Halopseudomonas)
Projected from a reference pathway through KEGG orthologs, so not all of it need apply to this organism.
Class: Metabolism > Biosynthesis of other secondary metabolites

[Reactions]
L-Glutamate => L-Glutamyl 5-phosphate. ATP + L-Glutamate <=> ADP + L-Glutamyl 5-phosphate (R00239, EC 2.7.2.11). Catalysed by glutamate 5-kinase: proB (LO767_02645).
L-Glutamyl 5-phosphate => L-Glutamate 5-semialdehyde. L-Glutamate 5-semialdehyde + Orthophosphate + NADP+ <=> L-Glutamyl 5-phosphate + NADPH + H+ (R03313, EC 1.2.1.41). Catalysed by glutamate-5-semialdehyde dehydrogenase: LO767_11375.
